Organism: Triticum dicoccoides
Source: MapMan bin assignment (PLAZA 5.0)

Component SR-alpha (4):
LOC119304274, LOC119292197, TRIDC6BG018320, LOC119315068

Component SR-beta (4):
- LOC119329525 (signal recognition particle receptor subunit beta-like)
- LOC119330170 (signal recognition particle receptor subunit beta-like)
- LOC119337793 (signal recognition particle receptor subunit beta-like)
- LOC119338111 (signal recognition particle receptor subunit beta-like)

MapMan bin: Protein translocation > endoplasmic reticulum > co-translational insertion system > SRP (signal recognition particle) receptor complex
Identifier: 23.3.1.2
Parent bin: Protein translocation > endoplasmic reticulum > co-translational insertion system
Child terms with annotated genes: Protein translocation > endoplasmic reticulum > co-translational insertion system > SRP (signal recognition particle) receptor complex > component SR-alpha (4); Protein translocation > endoplasmic reticulum > co-translational insertion system > SRP (signal recognition particle) receptor complex > component SR-beta (4)
